Peptidoglycan biosynthesis - Marinomonas arctica
KEGG pathway mard00550
Organism: Marinomonas arctica (Prokaryotes > Bacteria > other Gammaproteobacteria > Marinomonas)
Projected from a reference pathway through KEGG orthologs, so not all of it need apply to this organism.
Class: Metabolism > Glycan biosynthesis and metabolism

Reactions
UDP-N-acetyl-alpha-D-glucosamine => UDP-N-acetyl-3-(1-carboxyvinyl)-D-glucosamine. Phosphoenolpyruvate + UDP-N-acetyl-alpha-D-glucosamine <=> UDP-N-acetyl-3-(1-carboxyvinyl)-D-glucosamine + Orthophosphate (R00660, EC 2.5.1.7). Catalysed by UDP-N-acetylglucosamine 1-carboxyvinyltransferase: murA (IBG28_08735).
UDP-N-acetyl-3-(1-carboxyvinyl)-D-glucosamine => UDP-N-acetylmuramate. UDP-N-acetylmuramate + NAD+ <=> UDP-N-acetyl-3-(1-carboxyvinyl)-D-glucosamine + NADH + H+ (R03191, EC 1.3.1.98). Catalysed by UDP-N-acetylmuramate dehydrogenase: murB (IBG28_10455).
UDP-N-acetylmuramate => UDP-N-acetylmuramoyl-L-alanine. ATP + UDP-N-acetylmuramate + L-Alanine <=> ADP + Orthophosphate + UDP-N-acetylmuramoyl-L-alanine (R03193, EC 6.3.2.8). Catalysed by UDP-N-acetylmuramate--alanine ligase: murC (IBG28_11910).
UDP-N-acetylmuramoyl-L-alanine => UDP-N-acetylmuramoyl-L-alanyl-D-glutamate. ATP + UDP-N-acetylmuramoyl-L-alanine + D-Glutamate <=> ADP + Orthophosphate + UDP-N-acetylmuramoyl-L-alanyl-D-glutamate (R02783, EC 6.3.2.9). Catalysed by UDP-N-acetylmuramoylalanine--D-glutamate ligase: IBG28_11925.
UDP-N-acetylmuramoyl-L-alanyl-gamma-D-glutamyl-L-lysine + D-Alanyl-D-alanine => UDPMurNAc(oyl-L-Ala-D-gamma-Glu-L-Lys-D-Ala-D-Ala). ATP + UDP-N-acetylmuramoyl-L-alanyl-gamma-D-glutamyl-L-lysine + D-Alanyl-D-alanine <=> ADP + Orthophosphate + UDPMurNAc(oyl-L-Ala-D-gamma-Glu-L-Lys-D-Ala-D-Ala) (R04573, EC 6.3.2.10). Catalysed by UDP-N-acetylmuramoyl-tripeptide--D-alanyl-D-alanine ligase: murF (IBG28_11935).
UDPMurNAc(oyl-L-Ala-D-gamma-Glu-L-Lys-D-Ala-D-Ala) + di-trans,poly-cis-Undecaprenyl phosphate => MurAc(oyl-L-Ala-D-gamma-Glu-L-Lys-D-Ala-D-Ala)-diphospho-undecaprenol. UDPMurNAc(oyl-L-Ala-D-gamma-Glu-L-Lys-D-Ala-D-Ala) + di-trans,poly-cis-Undecaprenyl phosphate <=> UMP + MurAc(oyl-L-Ala-D-gamma-Glu-L-Lys-D-Ala-D-Ala)-diphospho-undecaprenol (R05629, EC 2.7.8.13). Catalysed by phospho-N-acetylmuramoyl-pentapeptide-transferase: IBG28_11930.
MurAc(oyl-L-Ala-D-gamma-Glu-L-Lys-D-Ala-D-Ala)-diphospho-undecaprenol => Undecaprenyl-diphospho-N-acetylmuramoyl-(N-acetylglucosamine)-L-alanyl-gamma-D-glutamyl-L-lysyl-D-alanyl-D-alanine. MurAc(oyl-L-Ala-D-gamma-Glu-L-Lys-D-Ala-D-Ala)-diphospho-undecaprenol + UDP-N-acetyl-alpha-D-glucosamine <=> Undecaprenyl-diphospho-N-acetylmuramoyl-(N-acetylglucosamine)-L-alanyl-gamma-D-glutamyl-L-lysyl-D-alanyl-D-alanine + UDP (R05662, EC 2.4.1.227). Catalysed by UDP-N-acetylglucosamine--N-acetylmuramyl-(pentapeptide) pyrophosphoryl-undecaprenol N-acetylglucosamine transferase: murG (IBG28_11915).
UDP-N-acetylmuramoyl-L-alanyl-D-glutamate => UDP-N-acetylmuramoyl-L-alanyl-gamma-D-glutamyl-meso-2,6-diaminopimelate. ATP + UDP-N-acetylmuramoyl-L-alanyl-D-glutamate + meso-2,6-Diaminoheptanedioate <=> ADP + Orthophosphate + UDP-N-acetylmuramoyl-L-alanyl-gamma-D-glutamyl-meso-2,6-diaminopimelate (R02788, EC 6.3.2.13). Catalysed by UDP-N-acetylmuramoyl-L-alanyl-D-glutamate--2,6-diaminopimelate ligase: IBG28_11940.
UDP-N-acetylmuramoyl-L-alanyl-gamma-D-glutamyl-meso-2,6-diaminopimelate + D-Alanyl-D-alanine => UDP-N-acetylmuramoyl-L-alanyl-D-glutamyl-6-carboxy-L-lysyl-D-alanyl-D-alanine. ATP + UDP-N-acetylmuramoyl-L-alanyl-gamma-D-glutamyl-meso-2,6-diaminopimelate + D-Alanyl-D-alanine <=> ADP + Orthophosphate + UDP-N-acetylmuramoyl-L-alanyl-D-glutamyl-6-carboxy-L-lysyl-D-alanyl-D-alanine (R04617, EC 6.3.2.10). Catalysed by UDP-N-acetylmuramoyl-tripeptide--D-alanyl-D-alanine ligase: murF.
UDP-N-acetylmuramoyl-L-alanyl-D-glutamyl-6-carboxy-L-lysyl-D-alanyl-D-alanine + di-trans,poly-cis-Undecaprenyl phosphate => Undecaprenyl-diphospho-N-acetylmuramoyl-L-alanyl-D-glutamyl-meso-2,6-diaminopimeloyl-D-alanyl-D-alanine. UDP-N-acetylmuramoyl-L-alanyl-D-glutamyl-6-carboxy-L-lysyl-D-alanyl-D-alanine + di-trans,poly-cis-Undecaprenyl phosphate <=> UMP + Undecaprenyl-diphospho-N-acetylmuramoyl-L-alanyl-D-glutamyl-meso-2,6-diaminopimeloyl-D-alanyl-D-alanine (R05630, EC 2.7.8.13). Catalysed by phospho-N-acetylmuramoyl-pentapeptide-transferase: IBG28_11930.
Undecaprenyl-diphospho-N-acetylmuramoyl-L-alanyl-D-glutamyl-meso-2,6-diaminopimeloyl-D-alanyl-D-alanine => Undecaprenyl-diphospho-N-acetylmuramoyl-(N-acetylglucosamine)-L-alanyl-D-glutamyl-meso-2,6-diaminopimeloyl-D-alanyl-D-alanine. Undecaprenyl-diphospho-N-acetylmuramoyl-L-alanyl-D-glutamyl-meso-2,6-diaminopimeloyl-D-alanyl-D-alanine + UDP-N-acetyl-alpha-D-glucosamine <=> Undecaprenyl-diphospho-N-acetylmuramoyl-(N-acetylglucosamine)-L-alanyl-D-glutamyl-meso-2,6-diaminopimeloyl-D-alanyl-D-alanine + UDP (R05032, EC 2.4.1.227). Catalysed by UDP-N-acetylglucosamine--N-acetylmuramyl-(pentapeptide) pyrophosphoryl-undecaprenol N-acetylglucosamine transferase: murG.
UDP-N-acetyl-3-(1-carboxyvinyl)-D-glucosamine => UDP-N-acetylmuramate. UDP-N-acetylmuramate + NADP+ <=> UDP-N-acetyl-3-(1-carboxyvinyl)-D-glucosamine + NADPH + H+ (R03192, EC 1.3.1.98). Catalysed by UDP-N-acetylmuramate dehydrogenase: murB.
D-Alanine <=> D-Alanyl-D-alanine. ATP + 2 D-Alanine <=> ADP + Orthophosphate + D-Alanyl-D-alanine (R01150, EC 6.3.2.4). Catalysed by D-alanine-D-alanine ligase: IBG28_11905.
trans,trans-Farnesyl diphosphate => di-trans,poly-cis-Undecaprenyl diphosphate. trans,trans-Farnesyl diphosphate + 8 Isopentenyl diphosphate <=> di-trans,poly-cis-Undecaprenyl diphosphate + 8 Diphosphate (R06447, EC 2.5.1.31). Catalysed by undecaprenyl diphosphate synthase: uppS (IBG28_05185).
di-trans,poly-cis-Undecaprenyl diphosphate => di-trans,poly-cis-Undecaprenyl phosphate. di-trans,poly-cis-Undecaprenyl diphosphate + H2O <=> di-trans,poly-cis-Undecaprenyl phosphate + Orthophosphate (R05627, EC 3.6.1.27). Catalysed by undecaprenyl-diphosphatase: IBG28_05090, IBG28_14570; undecaprenyl-diphosphatase: IBG28_14440.

Other genes on the map
mtgA (IBG28_01120): monofunctional biosynthetic peptidoglycan transglycosylase [K03814; EC 2.4.99.28]
IBG28_19455: penicillin-binding protein 1A [K05366; EC 2.4.99.28, 3.4.16.4]
IBG28_04990: transglycosylase domain-containing protein [K05365; EC 2.4.99.28, 3.4.16.4]
ftsW (IBG28_11920): putative lipid II flippase FtsW [K03588; EC 2.4.99.28]
rodA (IBG28_07615): rod shape-determining protein RodA [K05837; EC 2.4.99.28]
mrdA (IBG28_07610): penicillin-binding protein 2 [K05515; EC 3.4.16.4]
IBG28_11945: penicillin-binding protein 2 [K03587; EC 3.4.16.4]
IBG28_07630: D-alanyl-D-alanine carboxypeptidase [K07258; EC 3.4.16.4]
